One subsystem of AGORA2 Bifidobacterium longum ERR2230133, a genome-scale metabolic model of Bifidobacterium longum ERR2230133, version 2.01: 3 reactions and 3 genes.

1. Glyoxylate Oxidase
   glyoxylate + Water + Nicotinamide adenine dinucleotide => 2 proton + Nicotinamide adenine dinucleotide - reduced + oxalate(2-)  (cytosol)
   Genes: ERR2230133.contigs.RAST.CDS.1941
   MetaNetX MNXR100304

2. lacaldehyde reductase (S-propane-1,2-diol forming), EC 1.1.1.77
   proton + (S)-lactaldehyde + Nicotinamide adenine dinucleotide - reduced <=> (S)-propane-1,2-diol + Nicotinamide adenine dinucleotide  (cytosol)
   Genes: ERR2230133.contigs.RAST.CDS.1108
   Rhea 15936; KEGG R02258; MetaNetX MNXR95714

3. Phosphoglycolate Phosphatase, EC 3.1.3.18
   2-phosphonatoglycolate(3-) + Water => glycolate + hydrogenphosphate  (cytosol)
   Genes: ERR2230133.contigs.RAST.CDS.447
   MetaNetX MNXR4193

Subsystem: Glyoxylate and dicarboxylate metabolism